Organism: Pandoraea iniqua. Proteins placed by automatic annotation (unreviewed entries).

Member: chorismate lyase (EC 4.1.3.40). Genes: ubiC (PIN31115_02169, A0A5E4UTI9)
  chorismate = 4-hydroxybenzoate + pyruvate [RHEA:16505]
Member: 4-hydroxybenzoate polyprenyltransferase (EC 2.5.1.39). Genes: ubiA (PIN31115_04261, A0A5E4Y4Z5)
  all-trans-octaprenyl diphosphate + 4-hydroxybenzoate = 4-hydroxy-3-(all-trans-octaprenyl)benzoate + diphosphate [RHEA:27782]
Member: 2-methoxy-6-polyprenyl-1,4-benzoquinol methylase (EC 2.1.1.201); demethylmenaquinone methyltransferase (EC 2.1.1.163). Genes: ubiE (PIN31115_01204, A0A5E4SU28)
  a 2-methoxy-6-(all-trans-polyprenyl)benzene-1,4-diol + S-adenosyl-L-methionine = a 5-methoxy-2-methyl-3-(all-trans-polyprenyl)benzene-1,4-diol + S-adenosyl-L-homocysteine + H(+) [RHEA:28286]
  a 2-demethylmenaquinol + S-adenosyl-L-methionine = a menaquinol + S-adenosyl-L-homocysteine + H(+) [RHEA:42640]
Member: 4-hydroxy-3-polyprenylbenzoate decarboxylase (EC 4.1.1.98). Genes: ubiD (PIN31115_01449, A0A5E4TNF2)
  a 4-hydroxy-3-(all-trans-polyprenyl)benzoate + H(+) = a 2-(all-trans-polyprenyl)phenol + CO2 [RHEA:41680]
Member: 3-demethylubiquinol 3-O-methyltransferase (EC 2.1.1.64); 2-polyprenyl-6-hydroxyphenol methylase (EC 2.1.1.222). Genes: ubiG (PIN31115_02105, A0A5E4UPS1)
  a 3-demethylubiquinol + S-adenosyl-L-methionine = a ubiquinol + S-adenosyl-L-homocysteine + H(+) [RHEA:44380]
  a 3-(all-trans-polyprenyl)benzene-1,2-diol + S-adenosyl-L-methionine = a 2-methoxy-6-(all-trans-polyprenyl)phenol + S-adenosyl-L-homocysteine + H(+) [RHEA:31411]
Member: 3-demethoxyubiquinol 3-hydroxylase (EC 1.14.99.60). Genes: coq7 (PIN31115_04697, A0A5E4YUE4)
  a 5-methoxy-2-methyl-3-(all-trans-polyprenyl)benzene-1,4-diol + AH2 + O2 = a 3-demethylubiquinol + A + H2O [RHEA:50908]
Other members. Genes: ubiK (PIN31115_00785, A0A5E4SIE3), ubiJ (PIN31115_01206, A0A5E4T605), ubiB (PIN31115_01207, A0A5E4T6S4), ubiH (PIN31115_04797, A0A5E4YY06), ubiI (PIN31115_05278, A0A5E4ZBJ2)

Pathway: ubiquinone biosynthesis (cofactor biosynthesis) in Pandoraea iniqua.
